# Monobactam biosynthesis - Silvanigrella aquatica
KEGG pathway saqi00261
Organism: Silvanigrella aquatica (Prokaryotes > Bacteria > Bdellovibrionota > Silvanigrella)
Projected from a reference pathway through KEGG orthologs, so not all of it need apply to this organism.
Class: Metabolism > Biosynthesis of other secondary metabolites

Reactions
- L-Aspartate => 4-Phospho-L-aspartate. ATP + L-Aspartate <=> ADP + 4-Phospho-L-aspartate (R00480, EC 2.7.2.4). Catalysed by aspartate kinase: AXG55_12160, AXG55_12405; bifunctional aspartokinase / homoserine dehydrogenase 1: AXG55_07200.
- Pyruvate + L-Aspartate 4-semialdehyde => (2S,4S)-4-Hydroxy-2,3,4,5-tetrahydrodipicolinate. L-Aspartate 4-semialdehyde + Pyruvate <=> (2S,4S)-4-Hydroxy-2,3,4,5-tetrahydrodipicolinate + H2O (R10147, EC 4.3.3.7). Catalysed by 4-hydroxy-tetrahydrodipicolinate synthase: AXG55_10515.
- (2S,4S)-4-Hydroxy-2,3,4,5-tetrahydrodipicolinate => 2,3,4,5-Tetrahydrodipicolinate. 2,3,4,5-Tetrahydrodipicolinate + NAD+ + H2O <=> (2S,4S)-4-Hydroxy-2,3,4,5-tetrahydrodipicolinate + NADH + H+ (R04198, EC 1.17.1.8). Catalysed by 4-hydroxy-tetrahydrodipicolinate reductase: AXG55_11695.
- (2S,4S)-4-Hydroxy-2,3,4,5-tetrahydrodipicolinate => 2,3,4,5-Tetrahydrodipicolinate. 2,3,4,5-Tetrahydrodipicolinate + NADP+ + H2O <=> (2S,4S)-4-Hydroxy-2,3,4,5-tetrahydrodipicolinate + NADPH + H+ (R04199, EC 1.17.1.8). Catalysed by 4-hydroxy-tetrahydrodipicolinate reductase: AXG55_11695.

Other genes on the map
- AXG55_09465: aspartate-semialdehyde dehydrogenase [K00133; EC 1.2.1.11]
